Organism: Schrenkiella parvula
Source: MapMan bin assignment (PLAZA 5.0)

Genes assigned to this bin (1):
- Sp3g17280

MapMan bin: Chromatin organisation > nucleosome remodeling > other chromatin remodeling activities > Rad54-like group > chromatin remodeling factor (RAD54)
Identifier: 12.4.8.1.1
Parent bin: Chromatin organisation > nucleosome remodeling > other chromatin remodeling activities > Rad54-like group
